L-serine biosynthesis in Drosophila kikkawai

Class: Amino-acid biosynthesis. Proteins placed by automatic annotation (unreviewed entries).

Sub-pathway: L-serine from 3-phospho-D-glycerate
Step 2 of 3: phosphoserine transaminase (EC 2.6.1.52). Genes: LOC108075732 (A0A6P4ILW7)
  O-phospho-L-serine + 2-oxoglutarate = 3-phosphooxypyruvate + L-glutamate [RHEA:14329]
  4-(phosphooxy)-L-threonine + 2-oxoglutarate = (R)-3-hydroxy-2-oxo-4-phosphooxybutanoate + L-glutamate [RHEA:16573]

Not placed at a step:
Other members. Genes: aay (A0A6P4IIY5)
